A KEGG organism pathway
Organism: Pedobacter heparinus (Prokaryotes > Bacteria > Bacteroidota > Pedobacter)
Genes are placed on KEGG's reference pathway by orthology. The organism may not use every step.

[Interactions and regulation (reference wiring, genes placed by orthology)]
  Phep_4183 [nagZ] indirectly inhibits Phep_1141 [blaI]/Phep_0214 [blaI].
  Phep_1141 [blaI]/Phep_0214 [blaI] represses expression of Phep_3104 [penP].
  Phep_3455 [acrR] represses expression of Phep_2259 [acrA] group (Phep_2259 [acrA], Phep_1247 [acrA], Phep_3735 [acrA], Phep_1188 [acrA]), Phep_3736 [acrB] and Phep_1249 [oprM] group (Phep_1249 [oprM], Phep_1186 [oprM], Phep_2257 [oprM], Phep_2951 [oprM]).
  Phep_3104 [penP] inhibits beta-Lactam antibiotics.
  beta-Lactam antibiotics inhibits Phep_0388 [mrcA]/Phep_1915 [mrcA], Phep_0805 [mrdA], Phep_3331 [ftsI] and the complex of Phep_3736 [acrB] + Phep_2259 [acrA] group + Phep_0662 [tolC] group (Phep_0662 [tolC], Phep_3126 [tolC], Phep_3737 [tolC], Phep_4260 [tolC], Phep_3706 [tolC], Phep_1249 [oprM], Phep_1186 [oprM], Phep_2257 [oprM], Phep_2951 [oprM]).
  beta-Lactam antibiotics activates Phep_1140 [blaR1]/Phep_0213 [blaR1].
  Phep_1140 [blaR1]/Phep_0213 [blaR1] inhibits Phep_1141 [blaI]/Phep_0214 [blaI].

[Genes]
  Phep_4183: glycoside hydrolase family 3 domain protein [K01207; EC 3.2.1.52]
  Phep_1140: peptidase M56 BlaR1 [K02172]
  Phep_0213: TonB family protein [K02172]
  Phep_1141: Penicillinase repressor [K02171]
  Phep_0214: Penicillinase repressor [K02171]
  Phep_3104: beta-lactamase [K17836; EC 3.5.2.6]
  Phep_3455: regulatory protein TetR [K18136]
  Phep_2259: efflux transporter, RND family, MFP subunit [K03585]
  Phep_1247: efflux transporter, RND family, MFP subunit [K03585]
  Phep_3735: efflux transporter, RND family, MFP subunit [K03585]
  Phep_1188: efflux transporter, RND family, MFP subunit [K03585]
  Phep_3736: acriflavin resistance protein [K18138]
  Phep_1249: RND efflux system, outer membrane lipoprotein, NodT family [K18139]
  Phep_1186: RND efflux system, outer membrane lipoprotein, NodT family [K18139]
  Phep_2257: RND efflux system, outer membrane lipoprotein, NodT family [K18139]
  Phep_2951: RND efflux system, outer membrane lipoprotein, NodT family [K18139]
  Phep_0662: outer membrane efflux protein [K12340]
  Phep_3126: outer membrane efflux protein [K12340]
  Phep_3737: outer membrane efflux protein [K12340]
  Phep_4260: outer membrane efflux protein [K12340]
  Phep_3706: outer membrane efflux protein [K12340]
  Phep_0388: glycosyl transferase family 51 [K05366; EC 2.4.99.28, 3.4.16.4]
  Phep_1915: glycosyl transferase family 51 [K05366; EC 2.4.99.28, 3.4.16.4]
  Phep_0805: penicillin-binding protein 2 [K05515; EC 3.4.16.4]
  Phep_3331: Peptidoglycan glycosyltransferase [K03587; EC 3.4.16.4]

This pathway is beta-Lactam resistance - Pedobacter heparinus.
KEGG pathway phe01501
Class: Human Diseases > Drug resistance: antimicrobial

[Modules complete in this genome]
  beta-Lactam resistance, Bla system (M00627)
